AGORA2 Clostridium papyrosolvens DSM 2782: Glycolysis/gluconeogenesis
Organism: Clostridium papyrosolvens DSM 2782
24 reactions and 24 genes.

reaction | equation | compartment | EC | gene rule | PMID
6-phospho-beta-glucosidase | Water + Salicin 6-phosphate → 2-(Hydroxymethyl)phenol + D-Glucose 6-phosphate | cytosol | 3.2.1.86 | CPAP_RS14350 | -
alpha-D-Glucose 6-phosphate ketol-isomerase | D-Glucose 6-phosphate ⇌ beta-D-glucose 6-phosphate | cytosol | 5.3.1.9 | CPAP_RS04665 | -
beta-D-Glucose 6-phosphate ketol-isomerase | beta-D-glucose 6-phosphate ⇌ D-Fructose 6-phosphate | cytosol | 5.3.1.9 | CPAP_RS04665 | -
Phosphofructokinase | ATP + D-Fructose 6-phosphate → ADP + D-Fructose 1,6-bisphosphate + proton | cytosol | 2.7.1.11 | CPAP_RS19730 or CPAP_RS02760 | -
Fructose-Bisphosphate Aldolase | D-Fructose 1,6-bisphosphate ⇌ Dihydroxyacetone phosphate + Glyceraldehyde 3-phosphate | cytosol | 4.1.2.13 | CPAP_RS02765 | -
Glyceraldehyde-3-Phosphate Dehydrogenase | Glyceraldehyde 3-phosphate + Nicotinamide adenine dinucleotide + hydrogenphosphate ⇌ 3-Phospho-D-glyceroyl phosphate + proton + Nicotinamide adenine dinucleotide - reduced | cytosol | 1.2.1.12, 1.2.1.59 | CPAP_RS10250 or CPAP_RS02370 | -
Phosphoglycerate Kinase | 3-Phospho-D-glycerate + ATP ⇌ 3-Phospho-D-glyceroyl phosphate + ADP | cytosol | 2.7.2.3 | CPAP_RS02465 | -
Glucose-6-Phosphate Isomerase | D-Glucose 6-phosphate ⇌ D-Fructose 6-phosphate | cytosol | 5.3.1.9 | CPAP_RS04665 | -
phosphoglucomutase | beta D-Glucose 1-phosphate ⇌ beta-D-glucose 6-phosphate | cytosol | 5.4.2.2 | CPAP_RS00465 | -
Salicin 6 phosphate glucohydrolase | Water + Salicin 6-phosphate → 2-(Hydroxymethyl)phenol + beta-D-glucose 6-phosphate | cytosol | 3.2.1.86 | CPAP_RS14350 | -
Arbutin 6-phosphate glucohydrolase | Arbutin 6-phosphate + Water → D-Glucose 6-phosphate + Hydroquinone | cytosol | 3.2.1.86 | CPAP_RS14350 | -
Arbutin 6-phosphate glucohydrolase | Arbutin 6-phosphate + Water → beta-D-glucose 6-phosphate + Hydroquinone | cytosol | 3.2.1.86 | CPAP_RS14350 | -
Acetyl Coenzyme A Synthetase | Acetate + ATP + Coenzyme A → Acetyl-CoA + AMP + Diphosphate | cytosol | 6.2.1.1 | - | -
alcohol dehydrogenase (ethanol) | Ethanol + Nicotinamide adenine dinucleotide ⇌ Acetaldehyde + proton + Nicotinamide adenine dinucleotide - reduced | cytosol | 1.1.1.1, 1.1.1.71 | CPAP_RS07040 or CPAP_RS07830 or CPAP_RS19430 or CPAP_RS07835 or CPAP_RS09230 or CPAP_RS01855 | -
6-phospho-beta-glucosidase | 6-Phospho-beta-D-glucosyl-(1,4)-D-glucose + Water → D-Glucose 6-phosphate + D-glucose | cytosol | 3.2.1.86 | CPAP_RS14350 | -
Hexokinase (D-Glucose:ATP) | ATP + D-glucose → ADP + D-Glucose 6-phosphate + proton | cytosol | 2.7.1.1, 2.7.1.2 | CPAP_RS19815 | -
Enolase | D-Glycerate 2-phosphate ⇌ Water + Phosphoenolpyruvate | cytosol | 4.2.1.11 | CPAP_RS02500 | -
Pyruvate Kinase | ADP + proton + Phosphoenolpyruvate → ATP + Pyruvate | cytosol | 2.7.1.40 | CPAP_RS08650 | -
L-Lactate Dehydrogenase | L-lactate + Nicotinamide adenine dinucleotide ⇌ proton + Nicotinamide adenine dinucleotide - reduced + Pyruvate | cytosol | 1.1.1.27 | CPAP_RS10330 or CPAP_RS16435 | -
glucose-1-phosphate adenylyltransferase | ATP + D-Glucose 1-phosphate + proton → ADP alpha-D-glucoside(2-) + Diphosphate | cytosol | 2.7.7.27 | unknown gene and (CPAP_RS07065 or CPAP_RS07060) | -
ATPD-glucose 6-phosphotransferase | ATP + beta D-glucose → ADP + beta-D-glucose 6-phosphate + proton | cytosol | 2.7.1.1 | CPAP_RS19815 | -
Phosphoenolpyruvate Carboxykinase (GTP) | GTP + Oxaloacetate → Carbon dioxide + GDP + Phosphoenolpyruvate | cytosol | 4.1.1.32 | CPAP_RS10775 | -
Phosphofructokinase | ATP + D-Tagatose 6-phosphate → ADP + proton + D-Tagatose 1,6-biphosphate | cytosol | 2.7.1.11 | CPAP_RS19730 or CPAP_RS02760 | -
Phosphoglycerate Mutase | D-Glycerate 2-phosphate ⇌ 3-Phospho-D-glycerate | cytosol | 5.4.2.1, 5.4.2.11, 5.4.2.12 | CPAP_RS02470 | -

Genes: CPAP_RS14350, CPAP_RS07040, CPAP_RS07830, CPAP_RS19430, CPAP_RS07835, CPAP_RS09230, CPAP_RS01855, CPAP_RS02500, CPAP_RS02765, CPAP_RS04665, CPAP_RS10250, CPAP_RS02370, CPAP_RS07065, CPAP_RS07060, CPAP_RS19815, CPAP_RS10330, CPAP_RS16435, CPAP_RS10775, CPAP_RS19730, CPAP_RS02760, CPAP_RS02465, CPAP_RS02470, CPAP_RS00465, CPAP_RS08650